5-phospho-alpha-D-ribose 1-diphosphate biosynthesis in Calidifontibacter indicus

Class: Metabolic intermediate biosynthesis. Proteins placed by automatic annotation (unreviewed entries).

Sub-pathway: 5-phospho-alpha-D-ribose 1-diphosphate from D-ribose 5-phosphate (route I)
Step 1 of 1: ribose-phosphate diphosphokinase (EC 2.7.6.1). Genes: prs (DFJ65_1266, A0A3D9ULP9)
  D-ribose 5-phosphate + ATP = 5-phospho-alpha-D-ribose 1-diphosphate + AMP + H(+) [RHEA:15609]
